AMP biosynthesis via salvage pathway in Chromohalobacter beijerinckii

Class: Purine metabolism. Proteins placed by automatic annotation (unreviewed entries).

Sub-pathway: AMP from ADP
Step 1 of 1: adenylate kinase (EC 2.7.4.3). Genes: adk (BTW10_16465, A0A1Q8T8W0)
  AMP + ATP = 2 ADP [RHEA:12973]

Sub-pathway: AMP from adenine
Step 1 of 1: adenine phosphoribosyltransferase (EC 2.4.2.7). Genes: apt (BTW10_16095, A0A1Q8T964)
  AMP + diphosphate = 5-phospho-alpha-D-ribose 1-diphosphate + adenine [RHEA:16609]
